Target: SOX2
Organism: Homo sapiens
Evidence: text mining, prediction, high-throughput screens or automatic expansion of pathway diagrams; not curated as such by hand
Identifier: P48431
Protein name: Transcription factor SOX-2

Text-mined or predicted regulation:
- IGF1 (Insulin-like growth factor 1) acts on SOX2 [REACH, Sparser; PMID 28607354]
- PRKCI (Protein kinase C iota type) acts on SOX2 [Sparser; PMID 26754874]
- PRKDC (DNA-dependent protein kinase catalytic subunit) acts on SOX2 [REACH, Sparser; PMID 34193614]
- RIT1 (GTP-binding protein Rit1) acts on SOX2 [Sparser; PMID 28607354]
- STAT3 (Signal transducer and activator of transcription 3) induces transcription of SOX2 [GEREDB; PMID 18447642, 20132009]
- IRX4 (Iroquois-class homeodomain protein IRX-4) induces transcription of SOX2 [GEREDB; PMID 19111617]
- MYC (Myc proto-oncogene protein) induces transcription of SOX2 [ExTRI; PMID 19736564]
- PITX3 (Pituitary homeobox 3) represses transcription of SOX2 [GEREDB; PMID 18385323]
- SOX3 (Transcription factor SOX-3) induces transcription of SOX2 [GEREDB; PMID 18992330]
- Transcription factors without a cited paper, each regulates transcription of SOX2: AHR, ARNT, ASCL1, EOMES, HIF1A, NANOG, NME2, NRF1, PAX8, POU4F2, PRDM14, SOX11, TERF2, TWIST1, XBP1 [ReMap, DoRothEA confidence D]; ONECUT1 [JASPAR, ReMap, DoRothEA confidence C]
- Phosphorylation at Thr118 by IGF1 [REACH, Sparser; PMID 28607354]; PRKCI [Sparser; PMID 26754874]; RIT1 [Sparser; PMID 28607354]